# Protein homeostasis > proteolysis > metallopeptidase activities > FtsH endopeptidase activities > FtsH mitochondrial protease complexes > m-AAA protease heterodimers

Organism: Physcomitrium patens
Source: MapMan bin assignment (MapMan store resource 542)

Protein homeostasis > proteolysis > metallopeptidase activities > FtsH endopeptidase activities > FtsH mitochondrial protease complexes > m-AAA protease heterodimers > component Fts3/10 (3):
pp3c11_1240v3.1, pp3c2_30820v3.1, pp3c1_2390v3.1

Protein homeostasis > proteolysis > metallopeptidase activities > FtsH endopeptidase activities > FtsH mitochondrial protease complexes > m-AAA protease heterodimers > component prohibitin (2):
- pp3c8_25300v3.1
- pp3c9_8950v3.1

Identifier: 19.4.5.8.1.2
Parent bin: Protein homeostasis > proteolysis > metallopeptidase activities > FtsH endopeptidase activities > FtsH mitochondrial protease complexes
Child terms with annotated genes: Protein homeostasis > proteolysis > metallopeptidase activities > FtsH endopeptidase activities > FtsH mitochondrial protease complexes > m-AAA protease heterodimers > component Fts3/10 (3); Protein homeostasis > proteolysis > metallopeptidase activities > FtsH endopeptidase activities > FtsH mitochondrial protease complexes > m-AAA protease heterodimers > component prohibitin (2)
